Ribosome - Sediminicola sp. YIK13
KEGG pathway syi03010
Organism: Sediminicola sp. YIK13 (Prokaryotes > Bacteria > Bacteroidota > Sediminicola)
Projected from a reference pathway through KEGG orthologs, so not all of it need apply to this organism.
Class: Genetic Information Processing > Translation

Genes:
  SB49_01925: 30S ribosomal protein S1 [K02945]
  SB49_14575: 30S ribosomal protein S2 [K02967]
  SB49_08765: 30S ribosomal protein S3 [K02982]
  SB49_08675: 30S ribosomal protein S4 [K02986]
  SB49_08710: 30S ribosomal protein S5 [K02988]
  SB49_05615: 30S ribosomal protein S6 [K02990]
  SB49_08810: 30S ribosomal protein S7 [K02992]
  SB49_08725: 30S ribosomal protein S8 [K02994]
  SB49_14580: 30S ribosomal protein S9 [K02996]
  SB49_08800: 30S ribosomal protein S10 [K02946]
  SB49_08680: 30S ribosomal protein S11 [K02948]
  SB49_08815: 30S ribosomal protein S12 [K02950]
  SB49_08685: 30S ribosomal protein S13 [K02952]
  SB49_08730: 30S ribosomal protein S14 [K02954]
  SB49_00345: 30S ribosomal protein S15 [K02956]
  rpsP (SB49_10175): 30S ribosomal protein S16 [K02959]
  SB49_08750: 30S ribosomal protein S17 [K02961]
  SB49_05610: 30S ribosomal protein S18 [K02963]
  SB49_08775: 30S ribosomal protein S19 [K02965]
  SB49_07735: 30S ribosomal protein S20 [K02968]
  SB49_00910: 30S ribosomal protein S21 [K02970]
  SB49_00970: 50S ribosomal protein L1 [K02863]
  rplB (SB49_08780): 50S ribosomal protein L2 [K02886]
  SB49_08795: 50S ribosomal protein L3 [K02906]
  SB49_08790: 50S ribosomal protein L4 [K02926]
  SB49_08735: 50S ribosomal protein L5 [K02931]
  SB49_08720: 50S ribosomal protein L6 [K02933]
  SB49_00980: 50S ribosomal protein L7/L12 [K02935]
  SB49_05605: 50S ribosomal protein L9 [K02939]
  SB49_00975: 50S ribosomal protein L10 [K02864]
  SB49_00965: 50S ribosomal protein L11 [K02867]
  SB49_14585: 50S ribosomal protein L13 [K02871]
  SB49_08745: 50S ribosomal protein L14 [K02874]
  SB49_08700: 50S ribosomal protein L15 [K02876]
  SB49_08760: 50S ribosomal protein L16 [K02878]
  SB49_08665: 50S ribosomal protein L17 [K02879]
  SB49_08715: 50S ribosomal protein L18 [K02881]
  SB49_05505: 50S ribosomal protein L19 [K02884]
  SB49_01590: 50S ribosomal protein L20 [K02887]
  SB49_13525: 50S ribosomal protein L21 [K02888]
  SB49_08770: 50S ribosomal protein L22 [K02890]
  SB49_08785: 50S ribosomal protein L23 [K02892]
  SB49_08740: 50S ribosomal protein L24 [K02895]
  SB49_10325: 50S ribosomal protein L25 [K02897]
  SB49_13530: 50S ribosomal protein L27 [K02899]
  SB49_01210: 50S ribosomal protein L28 [K02902]
  SB49_08755: 50S ribosomal protein L29 [K02904]
  SB49_08705: 50S ribosomal protein L30 [K02907]
  SB49_05865: 50S ribosomal protein L31 [K02909]
  SB49_12480: 50S ribosomal protein L32 [K02911]
  SB49_01215: 50S ribosomal protein L33 [K02913]
  SB49_05820: 50S ribosomal protein L34 [K02914]
  SB49_09150: 16S ribosomal RNA [K01977]
  SB49_01610: 16S ribosomal RNA [K01977]
  SB49_05565: 16S ribosomal RNA [K01977]
  SB49_01625: 23S ribosomal RNA [K01980]
  SB49_05550: 23S ribosomal RNA [K01980]
  SB49_09135: 23S ribosomal RNA [K01980]
  SB49_09130: 5S ribosomal RNA [K01985]
  SB49_01630: 5S ribosomal RNA [K01985]
  SB49_05545: 5S ribosomal RNA [K01985]
